Organism: Aspergillus oryzae RIB40. Proteins placed by automatic annotation (unreviewed entries).

Member: pyridoxal 5'-phosphate synthase (glutamine hydrolyzing) (EC 4.3.3.6). Genes: AO090701000725 (Q2U7S1)
  aldehydo-D-ribose 5-phosphate + D-glyceraldehyde 3-phosphate + L-glutamine = pyridoxal 5'-phosphate + L-glutamate + phosphate + 3 H2O + H(+) [RHEA:31507]

Pathway: pyridoxal 5'-phosphate biosynthesis (cofactor biosynthesis) in Aspergillus oryzae RIB40.
